CTP biosynthesis via de novo pathway in Paracoccus alcaliphilus

Class: Pyrimidine metabolism. Proteins placed by automatic annotation (unreviewed entries).

Sub-pathway: UDP from UMP (UMPK route)
Step 1 of 1: UMP kinase (EC 2.7.4.22). Genes: pyrH (SAMN04489859_101359, A0A1H8ILS5)
  UMP + ATP = UDP + ADP [RHEA:24400]

Sub-pathway: CTP from UDP
Step 2 of 2: CTP synthase (glutamine hydrolyzing) (EC 6.3.4.2). Genes: pyrG (SAMN04489859_1004108, A0A1H8FKT1)
  UTP + L-glutamine + ATP + H2O = CTP + L-glutamate + ADP + phosphate + 2 H(+) [RHEA:26426]
  L-glutamine + H2O = L-glutamate + NH4(+) [RHEA:15889]
  UTP + NH4(+) + ATP = CTP + ADP + phosphate + 2 H(+) [RHEA:16597]
